# Protein modification > cysteine disulfide formation > endoplasmic reticulum > thiol-disulfide oxidoreductase (ERO)

Organism: Digitaria exilis
Source: MapMan bin assignment (PLAZA 5.0)

Genes assigned to this bin (2):
- Dexi9A01G0009930
- Dexi9B01G0009520

Identifier: 18.12.1.1
Parent bin: Protein modification > cysteine disulfide formation > endoplasmic reticulum
